MapMan bin: Protein homeostasis > autophagy > phagophore expansion > ATG12-ATG5-ATG16 conjugation system > ATG12-conjugation E2 protein (ATG10)
Species: Acer truncatum
Database: MapMan bin assignment (PLAZA 5.0)
Identifier: 19.3.3.3.4
Parent bin: Protein homeostasis > autophagy > phagophore expansion > ATG12-ATG5-ATG16 conjugation system

Genes assigned to this bin (1):
- Atru.chr6.3529
